Organism: Vaccinium macrocarpon
Source: MapMan bin assignment (PLAZA 5.0)

Genes assigned to this bin (2):
- vmacro18605
- vmacro18604

MapMan bin: Protein homeostasis > proteolysis > protease inhibitor activities > Kunitz protease inhibitor
Identifier: 19.4.6.2
Parent bin: Protein homeostasis > proteolysis > protease inhibitor activities
